Pathway: Peptidoglycan biosynthesis - Paenibacillus protaetiae
KEGG pathway pprt00550
Organism: Paenibacillus protaetiae (Prokaryotes > Bacteria > Bacilli > Paenibacillus)
Projected from a reference pathway through KEGG orthologs, so not all of it need apply to this organism.
Class: Metabolism > Glycan biosynthesis and metabolism

Reactions:
UDP-N-acetyl-alpha-D-glucosamine => UDP-N-acetyl-3-(1-carboxyvinyl)-D-glucosamine. Phosphoenolpyruvate + UDP-N-acetyl-alpha-D-glucosamine <=> UDP-N-acetyl-3-(1-carboxyvinyl)-D-glucosamine + Orthophosphate (R00660, EC 2.5.1.7). Catalysed by UDP-N-acetylglucosamine 1-carboxyvinyltransferase: murA (ET464_04850), ET464_14090, murA (ET464_16360), murA (ET464_02530).
UDP-N-acetylmuramate => UDP-N-acetylmuramoyl-L-alanine. ATP + UDP-N-acetylmuramate + L-Alanine <=> ADP + Orthophosphate + UDP-N-acetylmuramoyl-L-alanine (R03193, EC 6.3.2.8). Catalysed by UDP-N-acetylmuramate--alanine ligase: ET464_00900.
UDP-N-acetylmuramoyl-L-alanine => UDP-N-acetylmuramoyl-L-alanyl-D-glutamate. ATP + UDP-N-acetylmuramoyl-L-alanine + D-Glutamate <=> ADP + Orthophosphate + UDP-N-acetylmuramoyl-L-alanyl-D-glutamate (R02783, EC 6.3.2.9). Catalysed by UDP-N-acetylmuramoylalanine--D-glutamate ligase: ET464_02510.
UDP-N-acetylmuramoyl-L-alanyl-gamma-D-glutamyl-L-lysine + D-Alanyl-D-alanine => UDPMurNAc(oyl-L-Ala-D-gamma-Glu-L-Lys-D-Ala-D-Ala). ATP + UDP-N-acetylmuramoyl-L-alanyl-gamma-D-glutamyl-L-lysine + D-Alanyl-D-alanine <=> ADP + Orthophosphate + UDPMurNAc(oyl-L-Ala-D-gamma-Glu-L-Lys-D-Ala-D-Ala) (R04573, EC 6.3.2.10). Catalysed by UDP-N-acetylmuramoyl-tripeptide--D-alanyl-D-alanine ligase: ET464_02500.
UDPMurNAc(oyl-L-Ala-D-gamma-Glu-L-Lys-D-Ala-D-Ala) + di-trans,poly-cis-Undecaprenyl phosphate => MurAc(oyl-L-Ala-D-gamma-Glu-L-Lys-D-Ala-D-Ala)-diphospho-undecaprenol. UDPMurNAc(oyl-L-Ala-D-gamma-Glu-L-Lys-D-Ala-D-Ala) + di-trans,poly-cis-Undecaprenyl phosphate <=> UMP + MurAc(oyl-L-Ala-D-gamma-Glu-L-Lys-D-Ala-D-Ala)-diphospho-undecaprenol (R05629, EC 2.7.8.13). Catalysed by phospho-N-acetylmuramoyl-pentapeptide-transferase: ET464_02505.
MurAc(oyl-L-Ala-D-gamma-Glu-L-Lys-D-Ala-D-Ala)-diphospho-undecaprenol => Undecaprenyl-diphospho-N-acetylmuramoyl-(N-acetylglucosamine)-L-alanyl-gamma-D-glutamyl-L-lysyl-D-alanyl-D-alanine. MurAc(oyl-L-Ala-D-gamma-Glu-L-Lys-D-Ala-D-Ala)-diphospho-undecaprenol + UDP-N-acetyl-alpha-D-glucosamine <=> Undecaprenyl-diphospho-N-acetylmuramoyl-(N-acetylglucosamine)-L-alanyl-gamma-D-glutamyl-L-lysyl-D-alanyl-D-alanine + UDP (R05662, EC 2.4.1.227). Catalysed by UDP-N-acetylglucosamine--N-acetylmuramyl-(pentapeptide) pyrophosphoryl-undecaprenol N-acetylglucosamine transferase: ET464_17910.
UDP-N-acetylmuramoyl-L-alanyl-D-glutamate => UDP-N-acetylmuramoyl-L-alanyl-gamma-D-glutamyl-meso-2,6-diaminopimelate. ATP + UDP-N-acetylmuramoyl-L-alanyl-D-glutamate + meso-2,6-Diaminoheptanedioate <=> ADP + Orthophosphate + UDP-N-acetylmuramoyl-L-alanyl-gamma-D-glutamyl-meso-2,6-diaminopimelate (R02788, EC 6.3.2.13). Catalysed by UDP-N-acetylmuramoyl-L-alanyl-D-glutamate--2,6-diaminopimelate ligase: ET464_02495.
UDP-N-acetylmuramoyl-L-alanyl-gamma-D-glutamyl-meso-2,6-diaminopimelate + D-Alanyl-D-alanine => UDP-N-acetylmuramoyl-L-alanyl-D-glutamyl-6-carboxy-L-lysyl-D-alanyl-D-alanine. ATP + UDP-N-acetylmuramoyl-L-alanyl-gamma-D-glutamyl-meso-2,6-diaminopimelate + D-Alanyl-D-alanine <=> ADP + Orthophosphate + UDP-N-acetylmuramoyl-L-alanyl-D-glutamyl-6-carboxy-L-lysyl-D-alanyl-D-alanine (R04617, EC 6.3.2.10). Catalysed by UDP-N-acetylmuramoyl-tripeptide--D-alanyl-D-alanine ligase: ET464_02500.
UDP-N-acetylmuramoyl-L-alanyl-D-glutamyl-6-carboxy-L-lysyl-D-alanyl-D-alanine + di-trans,poly-cis-Undecaprenyl phosphate => Undecaprenyl-diphospho-N-acetylmuramoyl-L-alanyl-D-glutamyl-meso-2,6-diaminopimeloyl-D-alanyl-D-alanine. UDP-N-acetylmuramoyl-L-alanyl-D-glutamyl-6-carboxy-L-lysyl-D-alanyl-D-alanine + di-trans,poly-cis-Undecaprenyl phosphate <=> UMP + Undecaprenyl-diphospho-N-acetylmuramoyl-L-alanyl-D-glutamyl-meso-2,6-diaminopimeloyl-D-alanyl-D-alanine (R05630, EC 2.7.8.13). Catalysed by phospho-N-acetylmuramoyl-pentapeptide-transferase: ET464_02505.
Undecaprenyl-diphospho-N-acetylmuramoyl-L-alanyl-D-glutamyl-meso-2,6-diaminopimeloyl-D-alanyl-D-alanine => Undecaprenyl-diphospho-N-acetylmuramoyl-(N-acetylglucosamine)-L-alanyl-D-glutamyl-meso-2,6-diaminopimeloyl-D-alanyl-D-alanine. Undecaprenyl-diphospho-N-acetylmuramoyl-L-alanyl-D-glutamyl-meso-2,6-diaminopimeloyl-D-alanyl-D-alanine + UDP-N-acetyl-alpha-D-glucosamine <=> Undecaprenyl-diphospho-N-acetylmuramoyl-(N-acetylglucosamine)-L-alanyl-D-glutamyl-meso-2,6-diaminopimeloyl-D-alanyl-D-alanine + UDP (R05032, EC 2.4.1.227). Catalysed by UDP-N-acetylglucosamine--N-acetylmuramyl-(pentapeptide) pyrophosphoryl-undecaprenol N-acetylglucosamine transferase: ET464_17910.
D-Alanine <=> D-Alanyl-D-alanine. ATP + 2 D-Alanine <=> ADP + Orthophosphate + D-Alanyl-D-alanine (R01150, EC 6.3.2.4). Catalysed by D-alanine-D-alanine ligase: ET464_12400, ET464_16060.
di-trans,poly-cis-Undecaprenol => di-trans,poly-cis-Undecaprenyl phosphate. ATP + di-trans,poly-cis-Undecaprenol <=> ADP + di-trans,poly-cis-Undecaprenyl phosphate (R05626, EC 2.7.1.66). Catalysed by undecaprenol kinase: ET464_07680.
trans,trans-Farnesyl diphosphate => di-trans,poly-cis-Undecaprenyl diphosphate. trans,trans-Farnesyl diphosphate + 8 Isopentenyl diphosphate <=> di-trans,poly-cis-Undecaprenyl diphosphate + 8 Diphosphate (R06447, EC 2.5.1.31). Catalysed by undecaprenyl diphosphate synthase: ET464_03755.
di-trans,poly-cis-Undecaprenyl diphosphate => di-trans,poly-cis-Undecaprenyl phosphate. di-trans,poly-cis-Undecaprenyl diphosphate + H2O <=> di-trans,poly-cis-Undecaprenyl phosphate + Orthophosphate (R05627, EC 3.6.1.27). Catalysed by undecaprenyl-diphosphatase: ET464_04205, ET464_16915; undecaprenyl-diphosphatase: ET464_10105, ET464_13505.

Other genes on the map:
ET464_14150: PBP1A family penicillin-binding protein [K21464; EC 2.4.99.28, 3.4.16.4]
ET464_19330: penicillin-binding protein 2 [K05515; EC 3.4.16.4]
ET464_02490: stage V sporulation protein D [K08384]
ET464_07115: D-alanyl-D-alanine carboxypeptidase [K07258; EC 3.4.16.4]
ET464_07200: D-alanyl-D-alanine carboxypeptidase [K07258; EC 3.4.16.4]
ET464_14400: D-alanyl-D-alanine carboxypeptidase [K07258; EC 3.4.16.4]
ET464_08810: D-alanyl-D-alanine carboxypeptidase family protein [K07260; EC 3.4.17.14]
ET464_15990: D-alanyl-D-alanine carboxypeptidase family protein [K07260; EC 3.4.17.14]
ET464_02925: carboxypeptidase [K03693]
